Tetrahydrofolate interconversion in Oceanisphaera arctica

Class: One-carbon metabolism. Proteins placed by automatic annotation (unreviewed entries).

Member: glycine hydroxymethyltransferase (EC 2.1.2.1). Genes: glyA (UN63_16670, A0A2P5THS2), glyA (UN63_07945, A0A2P5TMH8)
  (6R)-5,10-methylene-5,6,7,8-tetrahydrofolate + glycine + H2O = (6S)-5,6,7,8-tetrahydrofolate + L-serine [RHEA:15481]
Member: methylenetetrahydrofolate reductase (NADH) (EC 1.5.1.54); methylenetetrahydrofolate reductase [NAD(P)H] (EC 1.5.1.20). Genes: UN63_15915 (A0A2P5TI76)
  (6S)-5-methyl-5,6,7,8-tetrahydrofolate + NAD(+) = (6R)-5,10-methylene-5,6,7,8-tetrahydrofolate + NADH + H(+) [RHEA:19821]
Member: methylenetetrahydrofolate dehydrogenase (NADP(+)) (EC 1.5.1.5); methenyltetrahydrofolate cyclohydrolase (EC 3.5.4.9). Genes: folD (UN63_08415, A0A2P5TMD3)
  (6R)-5,10-methylene-5,6,7,8-tetrahydrofolate + NADP(+) = (6R)-5,10-methenyltetrahydrofolate + NADPH [RHEA:22812]
  (6R)-5,10-methenyltetrahydrofolate + H2O = (6R)-10-formyltetrahydrofolate + H(+) [RHEA:23700]
